IMP biosynthesis via de novo pathway in Micromonospora siamensis

Class: Purine metabolism. Proteins placed by automatic annotation (unreviewed entries).

Sub-pathway: IMP from 5-formamido-1-(5-phospho-D-ribosyl)imidazole-4-carboxamide
Step 1 of 1: IMP cyclohydrolase (EC 3.5.4.10); phosphoribosylaminoimidazolecarboxamide formyltransferase (EC 2.1.2.3). Genes: purH (GA0074704_5484, A0A1C5K4C0)
  IMP + H2O = 5-formamido-1-(5-phospho-D-ribosyl)imidazole-4-carboxamide [RHEA:18445]
  (6R)-10-formyltetrahydrofolate + 5-amino-1-(5-phospho-beta-D-ribosyl)imidazole-4-carboxamide = 5-formamido-1-(5-phospho-D-ribosyl)imidazole-4-carboxamide + (6S)-5,6,7,8-tetrahydrofolate [RHEA:22192]

Sub-pathway: N(1)-(5-phospho-D-ribosyl)glycinamide from 5-phospho-alpha-D-ribose 1-diphosphate
Step 1 of 2: amidophosphoribosyltransferase (EC 2.4.2.14). Genes: purF (GA0074704_0773, A0A1C5GZS3)
  5-phospho-beta-D-ribosylamine + L-glutamate + diphosphate = 5-phospho-alpha-D-ribose 1-diphosphate + L-glutamine + H2O [RHEA:14905]
Step 2 of 2: phosphoribosylamine--glycine ligase (EC 6.3.4.13). Genes: purD (GA0074704_0747, A0A1C5GYU4)
  5-phospho-beta-D-ribosylamine + glycine + ATP = N(1)-(5-phospho-beta-D-ribosyl)glycinamide + ADP + phosphate + H(+) [RHEA:17453]

Sub-pathway: N(2)-formyl-N(1)-(5-phospho-D-ribosyl)glycinamide from N(1)-(5-phospho-D-ribosyl)glycinamide (10-formyl THF route)
Step 1 of 1: phosphoribosylglycinamide formyltransferase 1 (EC 2.1.2.2). Genes: purN (GA0074704_5485, A0A1C5K4B2)
  N(1)-(5-phospho-beta-D-ribosyl)glycinamide + (6R)-10-formyltetrahydrofolate = N(2)-formyl-N(1)-(5-phospho-beta-D-ribosyl)glycinamide + (6S)-5,6,7,8-tetrahydrofolate + H(+) [RHEA:15053]

Sub-pathway: 5-amino-1-(5-phospho-D-ribosyl)imidazole from N(2)-formyl-N(1)-(5-phospho-D-ribosyl)glycinamide
Step 1 of 2: phosphoribosylformylglycinamidine synthase (EC 6.3.5.3). Genes: purL (GA0074704_0769, A0A1C5GZ69), purS (GA0074704_0767, A0A1C5GZM6)
  N(2)-formyl-N(1)-(5-phospho-beta-D-ribosyl)glycinamide + L-glutamine + ATP + H2O = 2-formamido-N(1)-(5-O-phospho-beta-D-ribosyl)acetamidine + L-glutamate + ADP + phosphate + H(+) [RHEA:17129]
Step 1 of 2: phosphoribosylformylglycinamidine synthase (EC 6.3.5.3); glutaminase (EC 3.5.1.2). Genes: purQ (GA0074704_0768, A0A1C5GZ48)
  N(2)-formyl-N(1)-(5-phospho-beta-D-ribosyl)glycinamide + L-glutamine + ATP + H2O = 2-formamido-N(1)-(5-O-phospho-beta-D-ribosyl)acetamidine + L-glutamate + ADP + phosphate + H(+) [RHEA:17129]
  L-glutamine + H2O = L-glutamate + NH4(+) [RHEA:15889]
Step 2 of 2: phosphoribosylformylglycinamidine cyclo-ligase (EC 6.3.3.1). Genes: purM (GA0074704_0774, A0A1C5GZK7)
  2-formamido-N(1)-(5-O-phospho-beta-D-ribosyl)acetamidine + ATP = 5-amino-1-(5-phospho-beta-D-ribosyl)imidazole + ADP + phosphate + H(+) [RHEA:23032]

Sub-pathway: 5-amino-1-(5-phospho-D-ribosyl)imidazole-4-carboxylate from 5-amino-1-(5-phospho-D-ribosyl)imidazole (N5-CAIR route)
Step 1 of 2: 5-(carboxyamino)imidazole ribonucleotide synthase (EC 6.3.4.18). Genes: purK (GA0074704_1573, A0A1C5HEG2)
  5-amino-1-(5-phospho-beta-D-ribosyl)imidazole + hydrogencarbonate + ATP = 5-carboxyamino-1-(5-phospho-D-ribosyl)imidazole + ADP + phosphate + 2 H(+) [RHEA:19317]
Step 2 of 2: 5-(carboxyamino)imidazole ribonucleotide mutase (EC 5.4.99.18). Genes: purE (GA0074704_1574, A0A1C5HE67)
  5-carboxyamino-1-(5-phospho-D-ribosyl)imidazole + H(+) = 5-amino-1-(5-phospho-D-ribosyl)imidazole-4-carboxylate [RHEA:13193]

Sub-pathway: 5-amino-1-(5-phospho-D-ribosyl)imidazole-4-carboxamide from 5-amino-1-(5-phospho-D-ribosyl)imidazole-4-carboxylate
Step 1 of 2: phosphoribosylaminoimidazolesuccinocarboxamide synthase (EC 6.3.2.6). Genes: purC (GA0074704_5370, A0A1C5K206)
  5-amino-1-(5-phospho-D-ribosyl)imidazole-4-carboxylate + L-aspartate + ATP = (2S)-2-[5-amino-1-(5-phospho-beta-D-ribosyl)imidazole-4-carboxamido]succinate + ADP + phosphate + 2 H(+) [RHEA:22628]
Step 2 of 2: adenylosuccinate lyase (EC 4.3.2.2). Genes: GA0074704_0764 (A0A1C5GZK6)
  (2S)-2-[5-amino-1-(5-phospho-beta-D-ribosyl)imidazole-4-carboxamido]succinate = 5-amino-1-(5-phospho-beta-D-ribosyl)imidazole-4-carboxamide + fumarate [RHEA:23920]
  N(6)-(1,2-dicarboxyethyl)-AMP = fumarate + AMP [RHEA:16853]
